Organism: Calamus simplicifolius
Source: MapMan bin assignment (PLAZA 5.0)

Genes assigned to this bin (1):
- CALSI_Maker00037522

MapMan bin: Phytohormone action > auxin > conjugation and degradation > indole-3-acetic acid dioxygenase
Identifier: 11.2.3.4
Parent bin: Phytohormone action > auxin > conjugation and degradation
